MapMan bin: Secondary metabolism > terpenoids > carotenoid biosynthesis > carotenes > zeta-carotene isomerase (Z-ISO)
Species: Salvia bowleyana
Database: MapMan bin assignment (PLAZA 5.0)
Identifier: 9.1.6.1.3
Parent bin: Secondary metabolism > terpenoids > carotenoid biosynthesis > carotenes

Genes assigned to this bin (1):
- SalBow6G4530
